NAD(+) biosynthesis in Streptomyces stelliscabiei

Class: Cofactor biosynthesis. Proteins placed by automatic annotation (unreviewed entries).

Sub-pathway: iminoaspartate from L-aspartate (oxidase route)
Step 1 of 1: L-aspartate oxidase (EC 1.4.3.16). Genes: H4687_005284 (A0A8I0P6F2)
  L-aspartate + O2 = iminosuccinate + H2O2 [RHEA:25876]

Sub-pathway: nicotinate D-ribonucleotide from nicotinate
Step 1 of 1: nicotinate phosphoribosyltransferase (EC 6.3.4.21). Genes: H4687_003780 (A0A8I0TS64)
  5-phospho-alpha-D-ribose 1-diphosphate + nicotinate + ATP + H2O = nicotinate beta-D-ribonucleotide + ADP + phosphate + diphosphate [RHEA:36163]

Sub-pathway: quinolinate from L-kynurenine
Step 2 of 3: kynureninase (EC 3.7.1.3). Genes: kynU (H4687_005007, A0A8I0PBX6)
  L-kynurenine + H2O = anthranilate + L-alanine + H(+) [RHEA:16813]
  3-hydroxy-L-kynurenine + H2O = 3-hydroxyanthranilate + L-alanine + H(+) [RHEA:25143]
Step 2 of 3: kynureninase (EC 3.7.1.3). Genes: kynU (H4687_007653, A0A8I0PDD4)
  3-hydroxy-L-kynurenine + H2O = 3-hydroxyanthranilate + L-alanine + H(+) [RHEA:25143]
  L-kynurenine + H2O = anthranilate + L-alanine + H(+) [RHEA:16813]
Step 3 of 3: 3-hydroxyanthranilate 3,4-dioxygenase (EC 1.13.11.6). Genes: nbaC (H4687_007661, A0A8I0PCK7)
  3-hydroxyanthranilate + O2 = (2Z,4Z)-2-amino-3-carboxymuconate 6-semialdehyde [RHEA:17953]

Sub-pathway: quinolinate from iminoaspartate
Step 1 of 1: quinolinate synthase (EC 2.5.1.72). Genes: nadA (H4687_002613, A0A8I0P393)
  iminosuccinate + dihydroxyacetone phosphate = quinolinate + phosphate + 2 H2O + H(+) [RHEA:25888]

Sub-pathway: nicotinate D-ribonucleotide from quinolinate
Step 1 of 1: nicotinate-nucleotide diphosphorylase (carboxylating) (EC 2.4.2.19). Genes: H4687_005285 (A0A8I0P3T5)
  nicotinate beta-D-ribonucleotide + CO2 + diphosphate = quinolinate + 5-phospho-alpha-D-ribose 1-diphosphate + 2 H(+) [RHEA:12733]

Sub-pathway: deamido-NAD(+) from nicotinate D-ribonucleotide
Step 1 of 1: nicotinate-nucleotide adenylyltransferase (EC 2.7.7.18). Genes: nadD (H4687_003398, A0A8I0P6V9)
  nicotinate beta-D-ribonucleotide + ATP + H(+) = deamido-NAD(+) + diphosphate [RHEA:22860]

Sub-pathway: NAD(+) from deamido-NAD(+) (L-Gln route)
Step 1 of 1: NAD(+) synthase (glutamine-hydrolyzing) (EC 6.3.5.1). Genes: nadE (H4687_002692, A0A8I0NZI1)
  deamido-NAD(+) + L-glutamine + ATP + H2O = L-glutamate + AMP + diphosphate + NAD(+) + H(+) [RHEA:24384]
